Pentose phosphate pathway in Moraxella macacae 0408225

Class: Carbohydrate degradation. Proteins placed by automatic annotation (unreviewed entries).

Sub-pathway: D-ribose 5-phosphate from D-ribulose 5-phosphate (non-oxidative stage)
Step 1 of 1: ribose-5-phosphate isomerase (EC 5.3.1.6). Genes: rpiA (MOMA_07961, L2F6D8)
  aldehydo-D-ribose 5-phosphate = D-ribulose 5-phosphate [RHEA:14657]

Sub-pathway: D-glyceraldehyde 3-phosphate and beta-D-fructose 6-phosphate from D-ribose 5-phosphate and D-xylulose 5-phosphate (non-oxidative stage)
Step 2 of 3: transaldolase (EC 2.2.1.2). Genes: MOMA_08856 (L2F6Y9)
  D-sedoheptulose 7-phosphate + D-glyceraldehyde 3-phosphate = D-erythrose 4-phosphate + beta-D-fructose 6-phosphate [RHEA:17053]
